CDP-diacylglycerol biosynthesis in Geodermatophilus pulveris

Class: Phospholipid metabolism. Proteins placed by automatic annotation (unreviewed entries).

Sub-pathway: CDP-diacylglycerol from sn-glycerol 3-phosphate
Step 3 of 3: phosphatidate cytidylyltransferase (EC 2.7.7.41). Genes: SAMN06893096_101682 (A0A239BFW2)
  a 1,2-diacyl-sn-glycero-3-phosphate + CTP + H(+) = a CDP-1,2-diacyl-sn-glycerol + diphosphate [RHEA:16229]
